Organism: Xenorhabdus eapokensis. Proteins placed by automatic annotation (unreviewed entries).

Sub-pathway: glycine from L-serine
Step 1 of 1: glycine hydroxymethyltransferase (EC 2.1.2.1). Genes: glyA (Xedl_01503, A0A1Q5TUU5)
  (6R)-5,10-methylene-5,6,7,8-tetrahydrofolate + glycine + H2O = (6S)-5,6,7,8-tetrahydrofolate + L-serine [RHEA:15481]

Pathway: glycine biosynthesis (amino-acid biosynthesis) in Xenorhabdus eapokensis.
